Protoheme biosynthesis in Porphyromonas uenonis 60-3

Class: Porphyrin-containing compound metabolism. Proteins placed by automatic annotation (unreviewed entries).

Sub-pathway: protoheme from protoporphyrin-IX
Step 1 of 1: protoporphyrin ferrochelatase (EC 4.98.1.1); coproporphyrin ferrochelatase (EC 4.99.1.9). Genes: hemH (PORUE0001_0253, C2ME95)
  heme b + 2 H(+) = protoporphyrin IX + Fe(2+) [RHEA:22584]
  Fe-coproporphyrin III + 2 H(+) = coproporphyrin III + Fe(2+) [RHEA:49572]

Not placed at a step:
Member: coproporphyrinogen III oxidase (coproporphyrin-forming) (EC 1.3.3.15). Genes: hemG (PORUE0001_1144, C2MAL2)
  coproporphyrinogen III + 3 O2 = coproporphyrin III + 3 H2O2 [RHEA:43436]
